83262.18 (emmamglass/ProbioticsAndWomensHealth): Drug metabolism - other enzymes
Organism: Mycobacteroides immunogenum
13 reactions and 18 genes.
The model file names no subsystems; reactions are grouped by the subsystem or pathway that their identifiers have in BiGG, VMH, KEGG or MetaCyc, so a group may be only a fragment of its pathway.
The model names genes by KEGG entries, such as dau:Daud_2046. These are probably homologs, not this organism's own genes.

reaction | equation | compartment | EC | gene rule | PMID
5'-deoxy-5-fluorocytidine aminohydrolase | 5'-Deoxy-5-fluorocytidine + H2O + H+ ⇌ Doxifluridine + NH3 | cytosol | 3.5.4.5 | dau:Daud_2046 or miz:BAB75_20990 | -
acetyl-CoA:acetylhydrazine N-acetyltransferase | Acetylhydrazine + Acetyl-CoA → Diacetylhydrazine + CoA | cytosol | 2.3.1.5 | axe:P40_01960 | -
acetyl-CoA: isoniazid N-acetyltransferase | Isoniazid + Acetyl-CoA → N-Acetylisoniazid + CoA | cytosol | 2.3.1.5 | axe:P40_01960 | -
5'-deoxy-5-fluorouridine:phosphate deoxy-alpha-D-ribosyltransferase | 5-FU + 5-Deoxyribose-1-phosphate → Phosphate + Doxifluridine | cytosol | 2.4.2.4 | miz:BAB75_20985 | -
5-fluorodeoxyuridine:phosphate deoxy-alpha-D-ribosyltransferase | deoxyribose-1-phosphate + 5-FU → Floxuridine + Phosphate | cytosol | 2.4.2.4 | miz:BAB75_20985 | -
5,6-dihydro-5-fluorouracil amidohydrolase | 5-Fluorodihydrouracil + H2O ⇌ 2-Fluoro-3-ureidopropionic acid + H+ | cytosol | 3.5.2.2 | miz:BAB75_15200 | -
alpha-fluoro-beta-ureidopropionic acid amidohydrolase | 2-Fluoro-3-ureidopropionic acid + H2O + 2 H+ → alpha-Fluoro-beta-alanine + CO2 + NH3 | cytosol | 3.5.1.6 | pbj:VN24_09585 or mche:BB28_14540 or miz:BAB75_15205 or ele:Elen_3063 | -
ATP:5-fluorouridine 5'-phosphotransferase | 5-Fluorouridine + ATP ⇌ 5-Fluorouridine monophosphate + ADP + H+ | cytosol | 2.7.1.48 | cfl:Cfla_3589 or dva:DAD186_15460 | -
6-Methylthiopurine 5'-Monophosphate Ribonucleotide:Diphosphate Phospho-D-Ribosyltransferase | 6-Methylmercaptopurine + PRPP ⇌ 6-Methylthioinosine-5'-monophosphate + PPi + H+ | cytosol | 2.4.2.8 | miz:BAB75_03205 | -
6-Thioinosine 5'-Monophosphate:Diphosphate Phospho-D-Ribosyltransferase | Mercaptopurine + PRPP ⇌ 6-Thioinosine 5'-monophosphate + PPi + H+ | cytosol | 2.4.2.8 | miz:BAB75_03205 | -
6-thioinosine 5'-monophosphate:NAD+ oxidoreductase | 6-Thioinosine 5'-monophosphate + H2O + NAD ⇌ 6-Thioxanthine 5'-monophosphate + NADH + H+ | cytosol | 1.1.1.205 | cau:Caur_0616 or miz:BAB75_21240 or miz:BAB75_21245 or miz:BAB75_12985 or sphp:LH20_07000 | -
6-Thioxanthine 5'-Monophosphate:L-Glutamine Amido-Ligase (Amp-Forming) | 6-Thioxanthine 5'-monophosphate + H2O + ATP + L-Glutamine ⇌ 6-Thioguanosine monophosphate + PPi + AMP + L-Glutamate + 3 H+ | cytosol | 6.3.5.2 | miz:BAB75_21230 | -
6-Thioguanosine Monophosphate:Diphosphate Phospho-D-Ribosyltransferase | Thioguanine + PRPP ⇌ PPi + H+ + 6-Thioguanosine monophosphate | cytosol | 2.4.2.8 | miz:BAB75_03205 | -

Genes: pbj:VN24_09585, mche:BB28_14540, miz:BAB75_15205, ele:Elen_3063, miz:BAB75_21230, cau:Caur_0616, miz:BAB75_21240, miz:BAB75_21245, miz:BAB75_12985, sphp:LH20_07000, dau:Daud_2046, miz:BAB75_20990, axe:P40_01960, miz:BAB75_20985, miz:BAB75_15200, cfl:Cfla_3589, dva:DAD186_15460, miz:BAB75_03205